One subsystem of EMBL GEMs Arthrobacter cupressi CGMCC 1 10783, a genome-scale metabolic model of Arthrobacter cupressi CGMCC 1 10783: 82 reactions and 61 genes.
The model file names no subsystems; reactions are grouped by the subsystem or pathway that their identifiers have in BiGG, VMH, KEGG or MetaCyc, so a group may be only a fragment of its pathway.

1. Adenosine deaminase, EC 3.5.4.4
   Adenosine + H+ + H2O → Inosine + Ammonium  (cytosol)
   Genes: WP_074586189.1 or WP_074586323.1

2. Inosine hydrolase, EC 3.2.2.8
   H2O + Inosine → Hypoxanthine + D-Ribose  (cytosol)
   Genes: WP_074587587.1

3. Hypoxanthine dehydrogenase, EC 1.17.1.4
   H2O + Hypoxanthine + Nicotinamide adenine dinucleotide → H+ + Nicotinamide adenine dinucleotide - reduced + Xanthine  (cytosol)
   Genes: WP_074586853.1 or WP_074586854.1

4. Purine-nucleoside phosphorylase (Xanthosine), EC 2.4.2.1
   Phosphate + Xanthosine ⇌ Alpha-D-Ribose 1-phosphate + Xanthine  (cytosol)
   Genes: WP_074586469.1

5. Purine-nucleoside phosphorylase (Adenosine), EC 2.4.2.1
   Adenosine + Phosphate ⇌ Adenine + Alpha-D-Ribose 1-phosphate  (cytosol)
   Genes: WP_074586469.1

6. Adenine deaminase, EC 3.5.4.2
   Adenine + H+ + H2O → Hypoxanthine + Ammonium  (cytosol)
   Genes: WP_084110781.1

7. Hypoxanthine phosphoribosyltransferase (Hypoxanthine), EC 2.4.2.8
   Hypoxanthine + 5-Phospho-alpha-D-ribose 1-diphosphate → IMP + Diphosphate  (cytosol)
   Genes: WP_074588710.1

8. Purine-nucleoside phosphorylase (Inosine), EC 2.4.2.15
   Inosine + Phosphate ⇌ Hypoxanthine + Alpha-D-Ribose 1-phosphate  (cytosol)
   Genes: WP_074586469.1

9. Purine-nucleoside phosphorylase (Deoxyinosine), EC 2.4.2.4
   Deoxyinosine + Phosphate ⇌ 2-Deoxy-D-ribose 1-phosphate + Hypoxanthine  (cytosol)
   Genes: WP_074586469.1

10. Purine-nucleoside phosphorylase (Deoxyadenosine), EC 2.4.2.1
   Deoxyadenosine + Phosphate ⇌ 2-Deoxy-D-ribose 1-phosphate + Adenine  (cytosol)
   Genes: WP_074586469.1

11. Purine-nucleoside phosphorylase (Deoxyguanosine), EC 2.4.2.4
   Deoxyguanosine + Phosphate ⇌ 2-Deoxy-D-ribose 1-phosphate + Guanine  (cytosol)
   Genes: WP_074586469.1

12. Thymidine phosphorylase, EC 2.4.2.4
   Phosphate + Thymidine ⇌ 2-Deoxy-D-ribose 1-phosphate + Thymine  (cytosol)
   Genes: WP_074586321.1

13. Guanine deaminase, EC 3.5.4.3
   Guanine + H+ + H2O → Ammonium + Xanthine  (cytosol)
   Genes: WP_074586847.1 or WP_074586849.1

14. Xanthine dehydrogenase, EC 1.17.1.4
   H2O + Nicotinamide adenine dinucleotide + Xanthine → H+ + Nicotinamide adenine dinucleotide - reduced + Urate  (cytosol)
   Genes: WP_074586853.1 or WP_074586854.1

15. Purine-nucleoside phosphorylase (Guanosine), EC 2.4.2.15
   Guanosine + Phosphate ⇌ Guanine + Alpha-D-Ribose 1-phosphate  (cytosol)
   Genes: WP_074586469.1

16. Adenylate kinase, EC 2.7.4.3
   AMP + ATP ⇌ 2 ADP  (cytosol)
   Genes: WP_074586818.1 or WP_074587788.1

17. Adentylate kinase (GTP), EC 2.7.4.4
   AMP + GTP ⇌ ADP + GDP  (cytosol)
   Genes: WP_074587788.1

18. Adenylate cyclase, EC 4.6.1.1
   ATP → CAMP + Diphosphate  (cytosol)
   Genes: WP_074586499.1 or WP_074588559.1

19. 3',5'-cyclic-nucleotide phosphodiesterase, EC 3.1.4.53
   CAMP + H2O → AMP + H+  (cytosol)
   Genes: WP_074590619.1

20. Adenosine kinase, EC 2.7.1.74
   Adenosine + ATP → ADP + AMP + H+  (cytosol)
   Genes: WP_074587788.1

21. ADPribose diphosphatase, EC 3.6.1.13
   ADPribose + H2O → AMP + 2 H+ + Alpha-D-Ribose 5-phosphate  (cytosol)
   Genes: WP_074586370.1 or WP_074589959.1 or WP_074590436.1 or WP_074590581.1

22. ATP amine hydrolysis (spontaneous), EC 3.5.4.18
   ATP + H+ + H2O → ITP + Ammonium  (cytosol)
   Genes: none (spontaneous)

23. Adentylate kinase (ITP)
   AMP + ITP ⇌ ADP + IDP  (cytosol)
   Genes: WP_074587788.1

24. Nucleoside-triphosphatase (ITP), EC 3.6.1.5
   H2O + ITP → H+ + IDP + Phosphate  (cytosol)
   Genes: WP_074589813.1

25. Nucleoside triphosphate pyrophosphorylase (itp), EC 3.6.1.8
   H2O + ITP → H+ + IMP + Diphosphate  (cytosol)
   Genes: WP_074590022.1

26. Cytosine deaminase, EC 3.5.4.1
   Cytosine + H+ + H2O → Ammonium + Uracil  (cytosol)
   Genes: WP_074585967.1 or WP_074587503.1 or WP_074587507.1 or WP_074590273.1

27. Uracil phosphoribosyltransferase, EC 2.4.2.9
   5-Phospho-alpha-D-ribose 1-diphosphate + Uracil → Diphosphate + UMP  (cytosol)
   Genes: WP_074590271.1 or WP_074591482.1

28. 5'-nucleotidase (UMP), EC 3.1.3.5
   H2O + UMP → Phosphate + Uridine  (cytosol)
   Genes: WP_074589364.1

29. Uridine kinase  ATPUridine, EC 2.7.1.48
   ATP + Uridine → ADP + H+ + UMP  (cytosol)
   Genes: WP_074591142.1

30. UMP kinase, EC 2.7.4.4
   ATP + UMP ⇌ ADP + UDP  (cytosol)
   Genes: WP_074588734.1 or WP_074589100.1 or WP_074590469.1

31. Uridine kinase (GTP:Uridine), EC 2.7.1.48
   GTP + Uridine → GDP + H+ + UMP  (cytosol)
   Genes: WP_074591142.1

32. Cytidine deaminase, EC 3.5.4.5
   Cytidine + H+ + H2O → Ammonium + Uridine  (cytosol)
   Genes: WP_074586619.1

33. ATP:cytidine 5'-phosphotransferase, EC 2.7.1.48
   ATP + Cytidine → ADP + CMP + H+  (cytosol)
   Genes: WP_074591142.1

34. Cytidine kinase (GTP), EC 2.7.1.48
   Cytidine + GTP → CMP + GDP + H+  (cytosol)
   Genes: WP_074591142.1

35. Cytidylate kinase (CMP), EC 2.7.4.25
   ATP + CMP ⇌ ADP + CDP  (cytosol)
   Genes: WP_074588734.1 or WP_074590469.1

36. Nucleoside-diphosphate kinase (ATP:CDP), EC 2.7.4.6
   ATP + CDP ⇌ ADP + CTP  (cytosol)
   Genes: WP_074591397.1

37. Nucleoside-triphosphatase (CTP), EC 3.6.1.5
   CTP + H2O → CDP + H+ + Phosphate  (cytosol)
   Genes: WP_074589813.1

38. Ribonucleoside-diphosphate reductase (CDP), EC 1.17.4.1
   CDP + Reduced thioredoxin → DCDP + H2O + Oxidized thioredoxin  (cytosol)
   Genes: WP_074588517.1 or (WP_074590804.1 and WP_074590806.1)

39. Cytidylate kinase (dCMP), EC 2.7.4.25
   ATP + DCMP ⇌ ADP + DCDP  (cytosol)
   Genes: WP_074590469.1

40. Nucleoside-diphosphate kinase (ATP:dCDP), EC 2.7.4.6
   ATP + DCDP ⇌ ADP + DCTP  (cytosol)
   Genes: WP_074591397.1

41. DCTP deaminase, EC 3.5.4.13
   DCTP + H+ + H2O → DUTP + Ammonium  (cytosol)
   Genes: WP_074587353.1

42. DUTP diphosphatase, EC 3.6.1.23
   DUTP + H2O → DUMP + H+ + Diphosphate  (cytosol)
   Genes: WP_074587570.1

43. 5'-nucleotidase (dUMP), EC 3.1.3.89
   DUMP + H2O → Deoxyuridine + Phosphate  (cytosol)
   Genes: WP_074589364.1

44. Deoxyuridine kinase (ATP:Deoxyuridine), EC 2.7.1.21
   ATP + Deoxyuridine → ADP + DUMP + H+  (cytosol)
   Genes: WP_074587565.1

45. Thymidylate synthase, EC 2.1.1.45
   DUMP + 5,10-Methylenetetrahydrofolate → 7,8-Dihydrofolate + DTMP  (cytosol)
   Genes: WP_074587861.1

46. DTMP kinase, EC 2.7.4.9
   ATP + DTMP ⇌ ADP + DTDP  (cytosol)
   Genes: WP_074586768.1 or WP_074591237.1

47. Nucleoside-diphosphate kinase (ATP:dTDP), EC 2.7.4.6
   ATP + DTDP ⇌ ADP + DTTP  (cytosol)
   Genes: WP_074591397.1

48. Nucleoside triphosphate pyrophosphorylase (dttp), EC 3.6.1.19
   DTTP + H2O → DTMP + H+ + Diphosphate  (cytosol)
   Genes: WP_074586621.1

49. 5'-nucleotidase (dTMP), EC 3.1.3.89
   DTMP + H2O → Phosphate + Thymidine  (cytosol)
   Genes: WP_074589364.1

50. Thymidine kinase (ATP:thymidine), EC 2.7.1.21
   ATP + Thymidine → ADP + DTMP + H+  (cytosol)
   Genes: WP_074587565.1

51. Uridylate kinase (dUMP), EC 2.7.4.9
   ATP + DUMP ⇌ ADP + DUDP  (cytosol)
   Genes: WP_074586768.1 or WP_074590469.1 or WP_074591237.1

52. Nucleoside-diphosphate kinase (ATP:dUDP), EC 2.7.4.6
   ATP + DUDP ⇌ ADP + DUTP  (cytosol)
   Genes: WP_074591397.1

53. Nucleoside triphosphate pyrophosphorylase (dctp), EC 3.6.1.65
   DCTP + H2O → DCMP + H+ + Diphosphate  (cytosol)
   Genes: WP_074586621.1 or WP_074589237.1

54. Nucleoside triphosphate pyrophosphorylase (ctp), EC 3.6.1.8
   CTP + H2O → CMP + H+ + Diphosphate  (cytosol)
   Genes: WP_074586621.1 or WP_074589237.1

55. Deoxyadenosine deaminase, EC 3.5.4.4
   Deoxyadenosine + H+ + H2O → Deoxyinosine + Ammonium  (cytosol)
   Genes: WP_074586189.1

56. Diguanylate cyclase
   2 GTP → 2 Diphosphate + Cyclic diguanosine monophosphate  (cytosol)
   Genes: WP_074586049.1 or WP_074587068.1 or WP_074587403.1 or WP_074588059.1 or WP_074588263.1 or WP_074588492.1 or WP_074588799.1

57. GTP diphosphohydrolase, EC 3.6.1.5
   GTP + 2 H2O → GMP + 2 H+ + 2 Phosphate  (cytosol)
   Genes: WP_074590871.1

58. Guanylate kinase (GMP:ATP), EC 2.7.4.8
   ATP + GMP ⇌ ADP + GDP  (cytosol)
   Genes: WP_074591494.1

59. GTP amine hydrolysis (spontaneous)
   GTP + H+ + H2O → Ammonium + XTP  (cytosol)
   Genes: none (spontaneous)

60. Nucleoside triphosphate pyrophosphorylase (xtp), EC 3.6.1.66
   H2O + XTP → H+ + Diphosphate + Xanthosine 5'-phosphate  (cytosol)
   Genes: WP_074590022.1

61. Guanylate cyclase, EC 4.6.1.2
   GTP → 3',5'-Cyclic GMP + Diphosphate  (cytosol)
   Genes: WP_074588559.1

62. 3',5'-cyclic-nucleotide phosphodiesterase, EC 3.1.4.35
   3',5'-Cyclic GMP + H2O → GMP + H+  (cytosol)
   Genes: WP_074590619.1

63. Linear diguanylate phosphodiesterase
   H2O + 5-Phosphoguanylyl(3->5)guanosine → 2 GMP + H+  (cytosol)

64. Nucleoside-diphosphate kinase (ATP:GDP), EC 2.7.4.6
   ATP + GDP ⇌ ADP + GTP  (cytosol)
   Genes: WP_074591397.1

65. Nucleoside-diphosphate kinase (ATP:UDP), EC 2.7.4.6
   ATP + UDP ⇌ ADP + UTP  (cytosol)
   Genes: WP_074591397.1

66. Nucleoside triphosphate pyrophosphorylase (utp), EC 3.6.1.8
   H2O + UTP → H+ + Diphosphate + UMP  (cytosol)
   Genes: WP_074586621.1

67. Nicotinate-nucleotide adenylyltransferase, EC 2.7.7.18
   ATP + H+ + Nicotinate D-ribonucleotide ⇌ Deamino-NAD+ + Diphosphate  (cytosol)
   Genes: WP_084110959.1 or WP_084111347.1

68. 5'-nucleotidase (UMP), EC 3.1.3.5
   H2O + UMP → Phosphate + Uridine  (periplasm)
   Genes: WP_074591264.1

69. Nucleoside-triphosphatase (GTP), EC 3.6.5.6
   GTP + H2O → GDP + H+ + Phosphate  (cytosol)
   Genes: WP_074589813.1

70. Nucleoside triphosphate pyrophosphorylase (gtp), EC 3.6.1.8
   GTP + H2O → GMP + H+ + Diphosphate  (cytosol)
   Genes: WP_074586621.1 or WP_074590632.1

71. Nucleoside triphosphate pyrophosphorylase (atp), EC 3.6.1.8
   ATP + H2O → AMP + H+ + Diphosphate  (cytosol)
   Genes: WP_074586621.1

72. Nucleoside triphosphate tripolyhydrolase
   GTP + H2O → Guanosine + Inorganic triphosphate  (cytosol)
   Genes: WP_074589077.1

73. Ribonucleoside-diphosphate reductase (ADP), EC 1.17.4.1
   ADP + Reduced thioredoxin → DADP + H2O + Oxidized thioredoxin  (cytosol)
   Genes: WP_074588517.1

74. Deoxyadenylate kinase, EC 2.7.4.3
   ATP + DAMP ⇌ ADP + DADP  (cytosol)
   Genes: WP_074586818.1 or WP_074587788.1 or WP_074588511.1

75. Nucleoside-diphosphate kinase (ATP:dADP), EC 2.7.4.6
   ATP + DADP ⇌ ADP + DATP  (cytosol)
   Genes: WP_074591397.1

76. Nucleoside triphosphate pyrophosphorylase (datp), EC 3.6.1.19
   DATP + H2O → DAMP + H+ + Diphosphate  (cytosol)
   Genes: WP_074586621.1

77. Ribonucleoside-diphosphate reductase (GDP), EC 1.17.4.1
   GDP + Reduced thioredoxin → DGDP + H2O + Oxidized thioredoxin  (cytosol)
   Genes: WP_074588517.1 or (WP_074590804.1 and WP_074590806.1)

78. Deoxyguanylate kinase (dGMP:ATP), EC 2.7.4.8
   ATP + DGMP ⇌ ADP + DGDP  (cytosol)
   Genes: WP_074591494.1

79. Nucleoside-diphosphate kinase (ATP:dGDP), EC 2.7.4.6
   ATP + DGDP ⇌ ADP + DGTP  (cytosol)
   Genes: WP_074591397.1

80. Nucleoside triphosphate pyrophosphorylase (dgtp), EC 3.6.1.19
   DGTP + H2O → DGMP + H+ + Diphosphate  (cytosol)
   Genes: WP_074586621.1 or WP_074590632.1

81. Nucleoside triphosphate tripolyhydrolase, EC 3.1.5.1
   DGTP + H2O → Deoxyguanosine + Inorganic triphosphate  (cytosol)
   Genes: WP_074589077.1

82. Ribonucleoside-diphosphate reductase (UDP), EC 1.17.4.1
   Reduced thioredoxin + UDP → DUDP + H2O + Oxidized thioredoxin  (cytosol)
   Genes: WP_074588517.1

Subsystem: Nucleotide Salvage Pathway